Pathway: Notch signaling pathway - Sceloporus undulatus (fence lizard)
KEGG pathway sund04330
Organism: Sceloporus undulatus (fence lizard) (Eukaryotes > Animals > Reptiles > Squamata)
The steps and any description are KEGG's general ones. This genome's genes are matched to them by orthology.
Class: Environmental Information Processing > Signal transduction

The Notch signaling pathway is an evolutionarily conserved, intercellular signaling mechanism essential for proper embryonic development in all metazoan organisms in the Animal kingdom. The Notch proteins (Notch1-Notch4 in vertebrates) are single-pass receptors that are activated by the Delta (or Delta-like) and Jagged/Serrate families of membrane-bound ligands. They are transported to the plasma membrane as cleaved, but otherwise intact polypeptides. Interaction with ligand leads to two additional proteolytic cleavages that liberate the Notch intracellular domain (NICD) from the plasma membrane. The NICD translocates to the nucleus, where it forms a complex with the DNA binding protein CSL, displacing a histone deacetylase (HDAc)-co-repressor (CoR) complex from CSL. Components of an activation complex, such as MAML1 and histone acetyltransferases (HATs), are recruited to the NICD-CSL complex, leading to the transcriptional activation of Notch target genes.

Interactions and regulation (reference wiring, genes placed by orthology)
- Key: -> activation, -| inhibition, => induced expression, =| repressed expression, --- binding, -+- dissociation, ..> indirect effect, -/- lost interaction, ... state change.
- LFNG/RFNG/MFNG -> NOTCH1/NOTCH3/NOTCH4 (inhibition)
- NOTCH1/NOTCH3/NOTCH4 -> DTX1 group (DTX1, DTX2, DTX3L, DTX3, DTX4)
- NOTCH1/NOTCH3/NOTCH4 is linked to RBPJL/RBPJ/121919668 [RBPSUH] via Notch intracellular domain
- RBPJL/RBPJ/121919668 [RBPSUH] => HES4/121926016 [HES1]/121936474 [HES5]; PTCRA; HEY2/HEY1; NRARP
- RBPJL/RBPJ/121919668 [RBPSUH] --- SNW1
- DLL3/DLL1/DLL4 -> NOTCH1/NOTCH3/NOTCH4
- JAG1/JAG2 -> NOTCH1/NOTCH3/NOTCH4 (inhibition)
- ADAM17 -> NOTCH1/NOTCH3/NOTCH4
- NUMBL/NUMB -| NOTCH1/NOTCH3/NOTCH4
- ITCH -| NOTCH1/NOTCH3/NOTCH4 (ubiquitination)
- the complex of 121921759 [APH1] + PSEN2/121934283 [PSEN1] + PSENEN + NCSTN -> NOTCH1/NOTCH3/NOTCH4
- the complex of CREBBP group (CREBBP, EP300, KAT2B, KAT2A) + MAML1/MAML2/MAML3 -> RBPJL/RBPJ/121919668 [RBPSUH]
- DVL3/DVL2/DVL1 -| NOTCH1/NOTCH3/NOTCH4
- SPEN -| RBPJL/RBPJ/121919668 [RBPSUH]
- the complex of HDAC1/HDAC2 + CTBP1/CTBP2/121922774 [CTBP] -| RBPJL/RBPJ/121919668 [RBPSUH]
- HES4/121926016 [HES1] -| RBPJL/RBPJ/121919668 [RBPSUH]
- the complex of HDAC1/HDAC2 + TLE4 group (TLE4, TLE3, 121922684 [GRO], 121936074 [GRO], 121936939 [GRO]) -| RBPJL/RBPJ/121919668 [RBPSUH]
- the complex of HDAC1/HDAC2 + CIRSR + NCOR2 -| RBPJL/RBPJ/121919668 [RBPSUH]
- NRARP -| RBPJL/RBPJ/121919668 [RBPSUH]
- ATXN1L/ATXN1 -| RBPJL/RBPJ/121919668 [RBPSUH]

Genes
- DVL3 (121925693): segment polarity protein dishevelled homolog DVL-3 isoform X1 [K02353]
- DVL2 (121933363): segment polarity protein dishevelled homolog DVL-2 isoform X1 [K02353]
- DVL1 (121936860): segment polarity protein dishevelled homolog DVL-1 isoform X1 [K02353]
- NOTCH1 (121936459): Notch 1 [K02599]
- 121922774: C-terminal binding protein [K04496; EC 1.1.1.428]
- CTBP1 (121926454): C-terminal binding protein [K04496; EC 1.1.1.428]
- CTBP2 (121926793): C-terminal binding protein [K04496; EC 1.1.1.428]
- TLE4 (121921786): transducin-like enhancer protein 4 isoform X1 [K04497]
- 121922684: transducin-like enhancer protein 1 isoform X1 [K04497]
- TLE3 (121933453): transducin-like enhancer protein 3 isoform X1 [K04497]
- 121936074: transducin-like enhancer protein 2 isoform X1 [K04497]
- 121936939: transducin-like enhancer protein 1 isoform X1 [K04497]
- CREBBP (121914766): E1A/CREB-binding protein [K04498; EC 2.3.1.48]
- EP300 (121930473): histone acetyltransferase p300 [K04498; EC 2.3.1.48]
- 121934283: presenilin 1 [K04505; EC 3.4.23.-]
- PSEN2 (121914770): presenilin 2 [K04522; EC 3.4.23.-]
- ITCH (121929870): E3 ubiquitin-protein ligase Itchy homolog [K05632; EC 2.3.2.26]
- LFNG (121914534): fringe [K05948; EC 2.4.1.222]
- RFNG (121922810): fringe [K05948; EC 2.4.1.222]
- MFNG (121932279): fringe [K05948; EC 2.4.1.222]
- DLL3 (121915400): delta [K06051]
- DLL1 (121919795): delta [K06051]
- DLL4 (121930357): delta [K06051]
- JAG1 (121916491): jagged-1 [K06052]
- 121919668: recombining binding protein suppressor of hairless [K06053]
- RBPJL (121928171): recombining binding protein suppressor of hairless [K06053]
- RBPJ (121931288): recombining binding protein suppressor of hairless [K06053]
- 121926016: LOW QUALITY PROTEIN: transcription factor HES-1-B-like [K06054]
- HES4 (121937338): transcription factor HES-4 [K06054]
- 121936474: hairy and enhancer of split 5 [K06055]
- PTCRA (121931977): pre T-cell antigen receptor alpha [K06056]
- NUMBL (121916243): numb [K06057]
- NUMB (121919915): numb [K06057]
- DTX1 (121916444): deltex [K06058; EC 2.3.2.27]
- DTX2 (121917059): deltex [K06058; EC 2.3.2.27]
- DTX3L (121919209): deltex [K06058; EC 2.3.2.27]
- DTX3 (121923290): deltex [K06058; EC 2.3.2.27]
- DTX4 (121933253): deltex [K06058; EC 2.3.2.27]
- ADAM17 (121927898): disintegrin and metalloproteinase domain-containing protein 17 isoform X1 [K06059; EC 3.4.24.86]
- MAML1 (121921083): mastermind [K06061]
- MAML2 (121925173): mastermind [K06061]
- MAML3 (121930695): mastermind [K06061]
- KAT2B (121934285): histone acetyltransferase KAT2B isoform X1 [K06062; EC 2.3.1.48]
- KAT2A (121935011): LOW QUALITY PROTEIN: histone acetyltransferase KAT2A [K06062; EC 2.3.1.48]
- SNW1 (121937133): SNW domain-containing protein 1 isoform X1 [K06063]
- NCOR2 (121916376): nuclear receptor co-repressor 2 [K06065]
- CIRSR (121918856): CBF1 interacting corepressor [K06066]
- HDAC1 (121915422): histone deacetylase 1 [K06067; EC 3.5.1.98]
- HDAC2 (121935671): LOW QUALITY PROTEIN: histone deacetylase 2 [K06067; EC 3.5.1.98]
- PSENEN (121916333): presenilin enhancer 2 [K06170]
- NCSTN (121915242): nicastrin [K06171]
- 121921759: gamma-secretase subunit APH-1 [K06172]
- HEY2 (121924217): hairy and enhancer of split related with YRPW motif [K09091]
- HEY1 (121929945): hairy and enhancer of split related with YRPW motif [K09091]
- NOTCH3 (121922147): Notch 3 [K20995]
- NOTCH4 (121923719): Notch 4 [K20996]
- JAG2 (121914863): jagged-2 [K21635]
- ATXN1L (121914756): ataxin-1 [K23616]
- ATXN1 (121929590): ataxin-1 [K23616]
- SPEN (121936104): Msx2-interacting protein [K25100]
- NRARP (121937208): Notch-regulated ankyrin repeat-containing protein [K26480]
